A KEGG organism pathway
Organism: Haloterrigena alkaliphila (Prokaryotes > Archaea > Methanobacteriota > Haloterrigena)
Genes are placed on KEGG's reference pathway by orthology. The organism may not use every step.

Reactions:
* L-Asparagine => L-Aspartate. L-Asparagine + H2O <=> L-Aspartate + Ammonia (R00485, EC 3.5.1.1). Catalysed by L-asparaginase: J0X25_07440; L-asparaginase / beta-aspartyl-peptidase: J0X25_10135.
* Glycine <=> L-Serine. 5,10-Methylenetetrahydrofolate + Glycine + H2O <=> Tetrahydrofolate + L-Serine (R00945, EC 2.1.2.1). Catalysed by glycine hydroxymethyltransferase: J0X25_15285.

Name of this pathway: Cyanoamino acid metabolism - Haloterrigena alkaliphila
KEGG pathway hakz00460
Class: Metabolism > Metabolism of other amino acids
